A KEGG organism pathway
Organism: Butyricimonas faecalis (Prokaryotes > Bacteria > Bacteroidota > Butyricimonas)
Genes are placed on KEGG's reference pathway by orthology. The organism may not use every step.

Reaction sequence 1:
1. Glycine + Lipoylprotein <=> [Protein]-S8-aminomethyldihydrolipoyllysine + CO2 (R03425, EC 1.4.4.2). Catalysed by glycine cleavage system P protein (glycine dehydrogenase): gcvP (D8S85_16970).
2. [Protein]-S8-aminomethyldihydrolipoyllysine + Tetrahydrofolate <=> Dihydrolipoylprotein + 5,10-Methylenetetrahydrofolate + Ammonia (R04125, EC 2.1.2.10). Catalysed by glycine cleavage system T protein (aminomethyltransferase): gcvT (D8S85_18575).
3. Dihydrolipoylprotein => Lipoylprotein. Dihydrolipoylprotein + NAD+ <=> Lipoylprotein + NADH + H+ (R03815, EC 1.8.1.4). Catalysed by dihydrolipoyl dehydrogenase: lpdA (D8S85_18150).
4. From the substrate of step 2: Glycine + Tetrahydrofolate => Ammonia + 5,10-Methylenetetrahydrofolate. Glycine + Tetrahydrofolate + NAD+ <=> 5,10-Methylenetetrahydrofolate + Ammonia + CO2 + NADH + H+ (R01221, EC 1.4.1.27). Catalysed by glycine cleavage system P protein (glycine dehydrogenase): gcvP; dihydrolipoyl dehydrogenase: lpdA; glycine cleavage system T protein (aminomethyltransferase): gcvT; glycine cleavage system H protein: gcvH (D8S85_05715).

Reaction sequence 2 (genes listed for only part of it):
1. 3-Phospho-D-glycerate <=> 3-Phosphonooxypyruvate. 3-Phospho-D-glycerate + NAD+ <=> 3-Phosphonooxypyruvate + NADH + H+ (R01513, EC 1.1.1.95). Catalysed by D-3-phosphoglycerate dehydrogenase / 2-oxoglutarate reductase: D8S85_18585.
2. 3-Phosphonooxypyruvate <=> O-Phospho-L-serine. O-Phospho-L-serine + 2-Oxoglutarate <=> 3-Phosphonooxypyruvate + L-Glutamate (R04173, EC 2.6.1.52). Catalysed by phosphoserine aminotransferase: serC (D8S85_18580).
3. O-Phospho-L-serine => L-Serine. Reaction R00582. No gene is listed for this step.

Further reactions:
- L-Aspartate => 4-Phospho-L-aspartate. ATP + L-Aspartate <=> ADP + 4-Phospho-L-aspartate (R00480, EC 2.7.2.4). Catalysed by aspartate kinase: D8S85_14540, D8S85_18465.
- 4-Phospho-L-aspartate => L-Aspartate 4-semialdehyde. L-Aspartate 4-semialdehyde + Orthophosphate + NADP+ <=> 4-Phospho-L-aspartate + NADPH + H+ (R02291, EC 1.2.1.11). Catalysed by aspartate-semialdehyde dehydrogenase: D8S85_10945.
- Glycine <=> L-Serine. 5,10-Methylenetetrahydrofolate + Glycine + H2O <=> Tetrahydrofolate + L-Serine (R00945, EC 2.1.2.1). Catalysed by glycine hydroxymethyltransferase: D8S85_02895.
- L-Serine => Pyruvate. L-Serine <=> Pyruvate + Ammonia (R00220, EC 4.3.1.17). Catalysed by L-serine dehydratase: D8S85_01370.
- L-Threonine <=> Glycine. L-Threonine <=> Glycine + Acetaldehyde (R00751, EC 4.1.2.48). Catalysed by threonine aldolase: D8S85_00805.
- Glycine <=> L-2-Amino-3-oxobutanoic acid. Acetyl-CoA + Glycine <=> CoA + L-2-Amino-3-oxobutanoic acid (R00371, EC 2.3.1.29). Catalysed by glycine C-acetyltransferase: D8S85_08015, kbl (D8S85_10185).
- Glycine <=> L-Allothreonine. L-Allothreonine <=> Glycine + Acetaldehyde (R06171, EC 4.1.2.48). Catalysed by threonine aldolase: D8S85_00805.
- L-Allothreonine => L-2-Amino-3-oxobutanoic acid. L-Allothreonine + NADP+ <=> L-2-Amino-3-oxobutanoic acid + NADPH + H+ (R10851, EC 1.1.1.381). Catalysed by 3-hydroxy acid dehydrogenase / malonic semialdehyde reductase: D8S85_04805.
- L-Serine => Phosphatidylserine. CDP-diacylglycerol + L-Serine <=> CMP + Phosphatidylserine (R01800, EC 2.7.8.8). Catalysed by CDP-diacylglycerol---serine O-phosphatidyltransferase: pssA (D8S85_18060).
- L-Serine => L-Tryptophan. L-Serine + Indoleglycerol phosphate <=> L-Tryptophan + D-Glyceraldehyde 3-phosphate + H2O (R02722, EC 4.2.1.20). Catalysed by tryptophan synthase beta chain: D8S85_18475.
- D-Glycerate => 2-Phospho-D-glycerate. D-Glycerate + ATP <=> 2-Phospho-D-glycerate + ADP (R08572, EC 2.7.1.165). Catalysed by glycerate 2-kinase: D8S85_02160.
- 2-Phospho-D-glycerate <=> 3-Phospho-D-glycerate (R01518, EC 5.4.2.11, 5.4.2.12). Catalysed by 2,3-bisphosphoglycerate-dependent phosphoglycerate mutase: D8S85_20985; 2,3-bisphosphoglycerate-independent phosphoglycerate mutase: D8S85_16945; 2,3-bisphosphoglycerate-dependent phosphoglycerate mutase: D8S85_10815.

This pathway is Glycine, serine and threonine metabolism - Butyricimonas faecalis.
KEGG pathway buy00260
Class: Metabolism > Amino acid metabolism

Serine is derived from 3-phospho-D-glycerate, an intermediate of glycolysis, and glycine is derived from serine. Threonine is an essential amino acid, which animals cannot synthesize. In bacteria and plants, threonine is derived from aspartate.

Modules complete in this genome:
- Glycine cleavage system (M00621)
